# Fatty acid biosynthesis - Corynebacterium hesseae
KEGG pathway ches00061
Organism: Corynebacterium hesseae (Prokaryotes > Bacteria > Actinomycetota > Corynebacterium)
Projected from a reference pathway through KEGG orthologs, so not all of it need apply to this organism.
Only part of this genome's gene assignments is listed here.
Class: Metabolism > Lipid metabolism

Reactions
* Acetyl-CoA <=> Malonyl-CoA. ATP + Acetyl-CoA + HCO3- <=> ADP + Orthophosphate + Malonyl-CoA (R00742, EC 6.4.1.2). Catalysed by acetyl-CoA/propionyl-CoA/long-chain acyl-CoA carboxylase, biotin carboxylase, biotin carboxyl carrier protein: R3O64_02665.
* Hexadecanoic acid => Palmitoyl-CoA. ATP + Hexadecanoic acid + CoA <=> AMP + Palmitoyl-CoA + Diphosphate (R01280, EC 6.2.1.3). Catalysed by long-chain-fatty-acid---CoA ligase: R3O64_01430.
* Long-chain fatty acid => Long-chain acyl-CoA. ATP + Long-chain fatty acid + CoA <=> AMP + Diphosphate + Long-chain acyl-CoA (R00390, EC 6.2.1.3). Catalysed by long-chain-fatty-acid---CoA ligase: R3O64_01430.

Modules complete in this genome
* beta-Oxidation, acyl-CoA synthesis (M00086)
